DNA replication in Janthinobacterium agaricidamnosum NBRC 102515 = DSM 9628

Class: Genetic information processing. Proteins placed by automatic annotation (unreviewed entries).

Member: ribonucleoside-diphosphate reductase (EC 1.17.4.1). Genes: GJA_734 (W0V234), GJA_733 (W0V285)
  a 2'-deoxyribonucleoside 5'-diphosphate + [thioredoxin]-disulfide + H2O = a ribonucleoside 5'-diphosphate + [thioredoxin]-dithiol [RHEA:23252]
